Hypericibacter-adhaerens (paromita98/RECONSTRUCTION-OF-GENOME-SCALE-METABOLIC-MODEL): (5Z)-dodecenoate biosynthesis I
Organism: Hypericibacter adhaerens
57 reactions and 16 genes.

reaction | equation | compartment | EC | gene rule | PMID
Dodecanoyl-[acyl-carrier protein]:malonyl-CoA C-acyltransferase(decarboxylating, oxoacyl- and enoyl-reducing) | H+ + NADH + (2E)-Dodecenoyl-[acp] => NAD + Dodecanoyl-ACP | cytosol | 2.3.1.86 | NZ_CP042582_1_1697096_1695576 or NZ_CP042582_1_1995473_1993839 or NZ_CP042582_1_2421667_2423262 or NZ_CP042582_1_289610_288066 or NZ_CP042582_1_3287269_3285674 or NZ_CP042582_1_4193535_4194311 or NZ_CP042582_1_4995552_4996958 or NZ_CP042582_1_5306979_5308640 or NZ_CP042582_1_5761636_5760167 or NZ_CP042582_1_972884_972138 | -
dodecanoyl-[acyl-carrier-protein]:malonyl-[acyl-carrier-protein] C-acyltransferase (decarboxylating) | H+ + Dodecanoyl-ACP + Malonyl-acyl-carrierprotein- => CO2 + 3-oxotetradecanoyl-acp + ACP | cytosol | 2.3.1.179, 2.3.1.41 | NZ_CP042582_1_1431683_1432903 or NZ_CP042582_1_1697096_1695576 or NZ_CP042582_1_1912741_1911539 or NZ_CP042582_1_1995473_1993839 or NZ_CP042582_1_2421667_2423262 or NZ_CP042582_1_289610_288066 or NZ_CP042582_1_3019365_3018400 or NZ_CP042582_1_3287269_3285674 or NZ_CP042582_1_3325721_3324504 or NZ_CP042582_1_3498466_3497210 or NZ_CP042582_1_4995552_4996958 or NZ_CP042582_1_5306979_5308640 or NZ_CP042582_1_5761636_5760167 | -
(3R)-3-Hydroxytetradecanoyl-[acyl-carrier-protein]:NADP+ oxidoreductase | NADP + HMA <=> H+ + NADPH + 3-oxotetradecanoyl-acp | cytosol | 2.3.1.86 | NZ_CP042582_1_1697096_1695576 or NZ_CP042582_1_1995473_1993839 or NZ_CP042582_1_2421667_2423262 or NZ_CP042582_1_289610_288066 or NZ_CP042582_1_3287269_3285674 or NZ_CP042582_1_3499693_3498959 or NZ_CP042582_1_4995552_4996958 or NZ_CP042582_1_5306979_5308640 or NZ_CP042582_1_5761636_5760167 | -
(3R)-3-Hydroxybutanoyl-[acyl-carrier-protein] hydro-lyase | (R)-3-Hydroxybutanoyl-[acyl-carrier protein] => H2O + But-2-enoyl-[acyl-carrier protein] | cytosol | 4.2.1.59, 4.2.1.58, 4.2.1.60, 4.2.1.61 | - | -
Butyryl-[acyl-carrier protein]:malonyl-CoA C-acyltransferase(decarboxylating, oxoacyl- and enoyl-reducing) | H+ + NADH + But-2-enoyl-[acyl-carrier protein] => NAD + Butyryl-ACP | cytosol | 2.3.1.86 | NZ_CP042582_1_1697096_1695576 or NZ_CP042582_1_1995473_1993839 or NZ_CP042582_1_2421667_2423262 or NZ_CP042582_1_289610_288066 or NZ_CP042582_1_3287269_3285674 or NZ_CP042582_1_4193535_4194311 or NZ_CP042582_1_4995552_4996958 or NZ_CP042582_1_5306979_5308640 or NZ_CP042582_1_5761636_5760167 or NZ_CP042582_1_972884_972138 | -
butyryl-[acyl-carrier protein]:malonyl-[acyl-carrier-protein] C-acyltransferase (decarboxylating) | H+ + Butyryl-ACP + Malonyl-acyl-carrierprotein- => CO2 + 3-Oxohexanoyl-[acp] + ACP | cytosol | 2.3.1.179, 2.3.1.41 | NZ_CP042582_1_1431683_1432903 or NZ_CP042582_1_1697096_1695576 or NZ_CP042582_1_1912741_1911539 or NZ_CP042582_1_1995473_1993839 or NZ_CP042582_1_2421667_2423262 or NZ_CP042582_1_289610_288066 or NZ_CP042582_1_3019365_3018400 or NZ_CP042582_1_3287269_3285674 or NZ_CP042582_1_3325721_3324504 or NZ_CP042582_1_3498466_3497210 or NZ_CP042582_1_4995552_4996958 or NZ_CP042582_1_5306979_5308640 or NZ_CP042582_1_5761636_5760167 | -
(3R)-3-Hydroxyhexanoyl-[acyl-carrier-protein]:NADP+ oxidoreductase | NADP + D-3-Hydroxyhexanoyl-[acp] <=> H+ + NADPH + 3-Oxohexanoyl-[acp] | cytosol | 2.3.1.86 | NZ_CP042582_1_1697096_1695576 or NZ_CP042582_1_1995473_1993839 or NZ_CP042582_1_2421667_2423262 or NZ_CP042582_1_289610_288066 or NZ_CP042582_1_3287269_3285674 or NZ_CP042582_1_3499693_3498959 or NZ_CP042582_1_4995552_4996958 or NZ_CP042582_1_5306979_5308640 or NZ_CP042582_1_5761636_5760167 | -
3-hydroxyacyl-[acyl-carrier-protein] dehydratase (n-C4:0) | (R)-3-Hydroxyacyl-[acyl-carrier protein] <=> H2O + But-2-enoyl-[acyl-carrier protein] | cytosol | 4.2.1.59, 4.2.1.58, 4.2.1.60, 4.2.1.61 | - | -
(3R)-3-Hydroxybutanoyl-[acyl-carrier-protein] hydro-lyase | D-3-Hydroxyhexanoyl-[acp] <=> H2O + (2E)-Hexenoyl-[acp] | cytosol | 2.3.1.86 | NZ_CP042582_1_1697096_1695576 or NZ_CP042582_1_1995473_1993839 or NZ_CP042582_1_2421667_2423262 or NZ_CP042582_1_289610_288066 or NZ_CP042582_1_3287269_3285674 or NZ_CP042582_1_4995552_4996958 or NZ_CP042582_1_5306979_5308640 or NZ_CP042582_1_5761636_5760167 | -
Hexanoyl-[acyl-carrier protein]:malonyl-CoA C-acyltransferase(decarboxylating, oxoacyl- and enoyl-reducing) | H+ + NADH + (2E)-Hexenoyl-[acp] => NAD + Hexanoyl-ACP | cytosol | 2.3.1.86 | NZ_CP042582_1_1697096_1695576 or NZ_CP042582_1_1995473_1993839 or NZ_CP042582_1_2421667_2423262 or NZ_CP042582_1_289610_288066 or NZ_CP042582_1_3287269_3285674 or NZ_CP042582_1_4193535_4194311 or NZ_CP042582_1_4995552_4996958 or NZ_CP042582_1_5306979_5308640 or NZ_CP042582_1_5761636_5760167 or NZ_CP042582_1_972884_972138 | -
hexanoyl-[acyl-carrier protein]:malonyl-[acyl-carrier-protein] C-acyltransferase (decarboxylating) | H+ + Hexanoyl-ACP + Malonyl-acyl-carrierprotein- => CO2 + 3-oxooctanoyl-acp + ACP | cytosol | 2.3.1.179, 2.3.1.41 | NZ_CP042582_1_1431683_1432903 or NZ_CP042582_1_1697096_1695576 or NZ_CP042582_1_1912741_1911539 or NZ_CP042582_1_1995473_1993839 or NZ_CP042582_1_2421667_2423262 or NZ_CP042582_1_289610_288066 or NZ_CP042582_1_3019365_3018400 or NZ_CP042582_1_3287269_3285674 or NZ_CP042582_1_3325721_3324504 or NZ_CP042582_1_3498466_3497210 or NZ_CP042582_1_4995552_4996958 or NZ_CP042582_1_5306979_5308640 or NZ_CP042582_1_5761636_5760167 | -
(3R)-3-Hydroxyoctanoyl-[acyl-carrier-protein]:NADP+ oxidoreductase | NADP + (R)-3-Hydroxyoctanoyl-[acyl-carrier protein] <=> H+ + NADPH + 3-oxooctanoyl-acp | cytosol | 2.3.1.86 | NZ_CP042582_1_1697096_1695576 or NZ_CP042582_1_1995473_1993839 or NZ_CP042582_1_2421667_2423262 or NZ_CP042582_1_289610_288066 or NZ_CP042582_1_3287269_3285674 or NZ_CP042582_1_3499693_3498959 or NZ_CP042582_1_4995552_4996958 or NZ_CP042582_1_5306979_5308640 or NZ_CP042582_1_5761636_5760167 | -
(3R)-3-Hydroxypalmitoyl-[acyl-carrier-protein] hydro-lyase | R-3-hydroxypalmitoyl-acyl-carrierprotein- <=> H2O + (2E)-Hexadecenoyl-[acp] | cytosol | 2.3.1.86 | NZ_CP042582_1_1697096_1695576 or NZ_CP042582_1_1995473_1993839 or NZ_CP042582_1_2421667_2423262 or NZ_CP042582_1_289610_288066 or NZ_CP042582_1_3287269_3285674 or NZ_CP042582_1_4995552_4996958 or NZ_CP042582_1_5306979_5308640 or NZ_CP042582_1_5761636_5760167 | -
Hexadecanoyl-[acyl-carrier protein]:malonyl-CoA C-acyltransferase(decarboxylating, oxoacyl- and enoyl-reducing) | H+ + NADH + (2E)-Hexadecenoyl-[acp] => NAD + hexadecanoyl-acp | cytosol | 2.3.1.86 | NZ_CP042582_1_1697096_1695576 or NZ_CP042582_1_1995473_1993839 or NZ_CP042582_1_2421667_2423262 or NZ_CP042582_1_289610_288066 or NZ_CP042582_1_3287269_3285674 or NZ_CP042582_1_4193535_4194311 or NZ_CP042582_1_4995552_4996958 or NZ_CP042582_1_5306979_5308640 or NZ_CP042582_1_5761636_5760167 or NZ_CP042582_1_972884_972138 | -
trans hexadecenoyl-[acp] reductase | H+ + NADH + (2E)-Hexadecenoyl-[acp] => NAD + Palmitoyl-ACP | cytosol | 1.3.1.9 | NZ_CP042582_1_4193535_4194311 or NZ_CP042582_1_972884_972138 | -
3-oxoacyl-[acyl-carrier-protein] synthase (n-C18:0) | H+ + Malonyl-acyl-carrierprotein- + Palmitoyl-ACP => CO2 + ACP + 3-Oxooctadecanoyl-[acyl-carrier protein] | cytosol | 2.3.1.179, 2.3.1.41 | NZ_CP042582_1_1431683_1432903 or NZ_CP042582_1_1912741_1911539 or NZ_CP042582_1_3325721_3324504 or NZ_CP042582_1_3498466_3497210 | -
3-oxoacyl-[acyl-carrier-protein] reductase (n-C18:0) | H+ + NADPH + 3-Oxooctadecanoyl-[acyl-carrier protein] <=> NADP + R-3-Hydroxyoctadecanoyl-acyl-carrierprotein- | cytosol | 1.1.1.100 | NZ_CP042582_1_3499693_3498959 | -
3-hydroxyacyl-[acyl-carrier-protein] dehydratase (n-C18:0) | R-3-Hydroxyoctadecanoyl-acyl-carrierprotein- => H2O + trans-octadec-2-enoyl-[acyl-carrier protein] | cytosol | 4.2.1.59, 4.2.1.58, 4.2.1.60, 4.2.1.61 | - | -
(3R)-3-Hydroxybutanoyl-[acyl-carrier-protein] hydro-lyase | (R)-3-Hydroxyoctanoyl-[acyl-carrier protein] => H2O + (2E)-Octenoyl-[acp] | cytosol | 2.3.1.86 | NZ_CP042582_1_1697096_1695576 or NZ_CP042582_1_1995473_1993839 or NZ_CP042582_1_2421667_2423262 or NZ_CP042582_1_289610_288066 or NZ_CP042582_1_3287269_3285674 or NZ_CP042582_1_4995552_4996958 or NZ_CP042582_1_5306979_5308640 or NZ_CP042582_1_5761636_5760167 | -
Octanoyl-[acyl-carrier protein]:malonyl-CoA C-acyltransferase(decarboxylating, oxoacyl- and enoyl-reducing) | H+ + NADH + (2E)-Octenoyl-[acp] => NAD + Octanoyl-ACP | cytosol | 2.3.1.86 | NZ_CP042582_1_1697096_1695576 or NZ_CP042582_1_1995473_1993839 or NZ_CP042582_1_2421667_2423262 or NZ_CP042582_1_289610_288066 or NZ_CP042582_1_3287269_3285674 or NZ_CP042582_1_4193535_4194311 or NZ_CP042582_1_4995552_4996958 or NZ_CP042582_1_5306979_5308640 or NZ_CP042582_1_5761636_5760167 or NZ_CP042582_1_972884_972138 | -
Octanoyl-[acyl-carrier protein]:malonyl-[acyl-carrier-protein] C-acyltransferase (decarboxylating) | H+ + Octanoyl-ACP + Malonyl-acyl-carrierprotein- => CO2 + 3-oxodecanoyl-acp + ACP | cytosol | 2.3.1.179, 2.3.1.41 | NZ_CP042582_1_1431683_1432903 or NZ_CP042582_1_1697096_1695576 or NZ_CP042582_1_1912741_1911539 or NZ_CP042582_1_1995473_1993839 or NZ_CP042582_1_2421667_2423262 or NZ_CP042582_1_289610_288066 or NZ_CP042582_1_3019365_3018400 or NZ_CP042582_1_3287269_3285674 or NZ_CP042582_1_3325721_3324504 or NZ_CP042582_1_3498466_3497210 or NZ_CP042582_1_4995552_4996958 or NZ_CP042582_1_5306979_5308640 or NZ_CP042582_1_5761636_5760167 | -
(3R)-3-Hydroxydecanoyl-[acyl-carrier-protein]:NADP+ oxidoreductase | H+ + NADPH + 3-oxodecanoyl-acp => NADP + (R)-3-Hydroxydecanoyl-[acyl-carrier protein] | cytosol | 2.3.1.86 | NZ_CP042582_1_1697096_1695576 or NZ_CP042582_1_1995473_1993839 or NZ_CP042582_1_2421667_2423262 or NZ_CP042582_1_289610_288066 or NZ_CP042582_1_3287269_3285674 or NZ_CP042582_1_3499693_3498959 or NZ_CP042582_1_4995552_4996958 or NZ_CP042582_1_5306979_5308640 or NZ_CP042582_1_5761636_5760167 | -
(3R)-3-Hydroxybutanoyl-[acyl-carrier-protein] hydro-lyase | (R)-3-Hydroxydecanoyl-[acyl-carrier protein] <=> H2O + (2E)-Decenoyl-[acp] | cytosol | 2.3.1.86 | NZ_CP042582_1_1697096_1695576 or NZ_CP042582_1_1995473_1993839 or NZ_CP042582_1_2421667_2423262 or NZ_CP042582_1_289610_288066 or NZ_CP042582_1_3287269_3285674 or NZ_CP042582_1_4995552_4996958 or NZ_CP042582_1_5306979_5308640 or NZ_CP042582_1_5761636_5760167 | -
Decanoyl-[acyl-carrier protein]:malonyl-CoA C-acyltransferase(decarboxylating, oxoacyl- and enoyl-reducing) | H+ + NADH + (2E)-Decenoyl-[acp] => NAD + Decanoyl-ACP | cytosol | 2.3.1.86 | NZ_CP042582_1_1697096_1695576 or NZ_CP042582_1_1995473_1993839 or NZ_CP042582_1_2421667_2423262 or NZ_CP042582_1_289610_288066 or NZ_CP042582_1_3287269_3285674 or NZ_CP042582_1_4193535_4194311 or NZ_CP042582_1_4995552_4996958 or NZ_CP042582_1_5306979_5308640 or NZ_CP042582_1_5761636_5760167 or NZ_CP042582_1_972884_972138 | -
Decanoyl-[acyl-carrier protein]:malonyl-[acyl-carrier-protein] C-acyltransferase (decarboxylating) | H+ + Decanoyl-ACP + Malonyl-acyl-carrierprotein- => CO2 + 3-oxododecanoyl-acp + ACP | cytosol | 2.3.1.179, 2.3.1.41 | NZ_CP042582_1_1431683_1432903 or NZ_CP042582_1_1697096_1695576 or NZ_CP042582_1_1912741_1911539 or NZ_CP042582_1_1995473_1993839 or NZ_CP042582_1_2421667_2423262 or NZ_CP042582_1_289610_288066 or NZ_CP042582_1_3019365_3018400 or NZ_CP042582_1_3287269_3285674 or NZ_CP042582_1_3325721_3324504 or NZ_CP042582_1_3498466_3497210 or NZ_CP042582_1_4995552_4996958 or NZ_CP042582_1_5306979_5308640 or NZ_CP042582_1_5761636_5760167 | -
(3R)-3-Hydroxydodecanoyl-[acyl-carrier-protein]:NADP+ oxidoreductase | NADP + D-3-Hydroxydodecanoyl-[acp] <=> H+ + NADPH + 3-oxododecanoyl-acp | cytosol | 2.3.1.86 | NZ_CP042582_1_1697096_1695576 or NZ_CP042582_1_1995473_1993839 or NZ_CP042582_1_2421667_2423262 or NZ_CP042582_1_289610_288066 or NZ_CP042582_1_3287269_3285674 or NZ_CP042582_1_3499693_3498959 or NZ_CP042582_1_4995552_4996958 or NZ_CP042582_1_5306979_5308640 or NZ_CP042582_1_5761636_5760167 | -
(3R)-3-Hydroxypalmitoyl-[acyl-carrier-protein] hydro-lyase | HMA <=> H2O + (2E)-Tetradecenoyl-[acp] | cytosol | 2.3.1.86 | NZ_CP042582_1_1697096_1695576 or NZ_CP042582_1_1995473_1993839 or NZ_CP042582_1_2421667_2423262 or NZ_CP042582_1_289610_288066 or NZ_CP042582_1_3287269_3285674 or NZ_CP042582_1_4995552_4996958 or NZ_CP042582_1_5306979_5308640 or NZ_CP042582_1_5761636_5760167 | -
Tetradecanoyl-[acyl-carrier protein]:malonyl-CoA C-acyltransferase(decarboxylating, oxoacyl- and enoyl-reducing) | H+ + NADH + (2E)-Tetradecenoyl-[acp] => NAD + Myristoyl-ACP | cytosol | 2.3.1.86 | NZ_CP042582_1_1697096_1695576 or NZ_CP042582_1_1995473_1993839 or NZ_CP042582_1_2421667_2423262 or NZ_CP042582_1_289610_288066 or NZ_CP042582_1_3287269_3285674 or NZ_CP042582_1_4193535_4194311 or NZ_CP042582_1_4995552_4996958 or NZ_CP042582_1_5306979_5308640 or NZ_CP042582_1_5761636_5760167 or NZ_CP042582_1_972884_972138 | -
Tetradecanoyl-[acyl-carrier protein]:malonyl-[acyl-carrier-protein] C-acyltransferase (decarboxylating) | H+ + Myristoyl-ACP + Malonyl-acyl-carrierprotein- => CO2 + 3-oxohexadecanoyl-acp + ACP | cytosol | 2.3.1.179, 2.3.1.41 | NZ_CP042582_1_1431683_1432903 or NZ_CP042582_1_1697096_1695576 or NZ_CP042582_1_1912741_1911539 or NZ_CP042582_1_1995473_1993839 or NZ_CP042582_1_2421667_2423262 or NZ_CP042582_1_289610_288066 or NZ_CP042582_1_3019365_3018400 or NZ_CP042582_1_3287269_3285674 or NZ_CP042582_1_3325721_3324504 or NZ_CP042582_1_3498466_3497210 or NZ_CP042582_1_4995552_4996958 or NZ_CP042582_1_5306979_5308640 or NZ_CP042582_1_5761636_5760167 | -
(3R)-3-Hydroxypalmitoyl-[acyl-carrier-protein]:NADP+ oxidoreductase | NADP + R-3-hydroxypalmitoyl-acyl-carrierprotein- <=> H+ + NADPH + 3-oxohexadecanoyl-acp | cytosol | 2.3.1.86 | NZ_CP042582_1_1697096_1695576 or NZ_CP042582_1_1995473_1993839 or NZ_CP042582_1_2421667_2423262 or NZ_CP042582_1_289610_288066 or NZ_CP042582_1_3287269_3285674 or NZ_CP042582_1_3499693_3498959 or NZ_CP042582_1_4995552_4996958 or NZ_CP042582_1_5306979_5308640 or NZ_CP042582_1_5761636_5760167 | -
(3R)-3-Hydroxybutanoyl-[acyl-carrier protein]:NADP+ oxidoreductase | NADP + (R)-3-Hydroxybutanoyl-[acyl-carrier protein] <=> H+ + NADPH + Acetoacetyl-ACP | cytosol | 2.3.1.86 | NZ_CP042582_1_1697096_1695576 or NZ_CP042582_1_1995473_1993839 or NZ_CP042582_1_2421667_2423262 or NZ_CP042582_1_289610_288066 or NZ_CP042582_1_3287269_3285674 or NZ_CP042582_1_3499693_3498959 or NZ_CP042582_1_4995552_4996958 or NZ_CP042582_1_5306979_5308640 or NZ_CP042582_1_5761636_5760167 | -
acyl-[acyl-carrier-protein]:NAD+ oxidoreductase | H+ + NADH + trans-2,3-Dehydroacyl-[acyl-carrier protein] => NAD + Acyl-[acyl-carrier protein] | cytosol | 1.3.1.9 | NZ_CP042582_1_4193535_4194311 or NZ_CP042582_1_972884_972138 | -
(3R)-3-Hydroxypalmitoyl-[acyl-carrier protein] hydro-lyase | R-3-hydroxypalmitoyl-acyl-carrierprotein- <=> H2O + 2-Hexadecenoyl-[acyl-carrier protein] | cytosol | 4.2.1.59, 4.2.1.58, 4.2.1.60, 4.2.1.61 | - | -
rxn07579 | H+ + NADH + (2E)-Octadecenoyl-[acp] => NAD + Stearoyl-[acyl-carrier protein] | cytosol | 1.3.1.9 | NZ_CP042582_1_4193535_4194311 or NZ_CP042582_1_972884_972138 | -
3-oxoacyl-[acyl-carrier-protein] synthase (n-C12:1) | H+ + Malonyl-acyl-carrierprotein- + cis-dec-3-enoyl-[acyl-carrier protein] => CO2 + ACP + 3-oxo-cis-dodec-5-enoyl-[acyl-carrier protein] | cytosol | 2.3.1.179, 2.3.1.41 | NZ_CP042582_1_1431683_1432903 or NZ_CP042582_1_1912741_1911539 or NZ_CP042582_1_3325721_3324504 or NZ_CP042582_1_3498466_3497210 | -
3-oxoacyl-[acyl-carrier-protein] reductase (n-C12:1) | H+ + NADPH + 3-oxo-cis-dodec-5-enoyl-[acyl-carrier protein] <=> NADP + (R)-3-hydroxy-cis-dodec-5-enoyl-[acyl-carrier protein] | cytosol | 1.1.1.100 | NZ_CP042582_1_3499693_3498959 | -
3-hydroxyacyl-[acyl-carrier-protein] dehydratase (n-C12:1) | (R)-3-hydroxy-cis-dodec-5-enoyl-[acyl-carrier protein] => H2O + trans-3-cis-5-dodecenoyl-[acyl-carrier protein] | cytosol | 4.2.1.59, 4.2.1.58, 4.2.1.60, 4.2.1.61 | - | -
enoyl-[acyl-carrier-protein] reductase (NADH) (n-C12:1) | H+ + NADH + trans-3-cis-5-dodecenoyl-[acyl-carrier protein] <=> NAD + cis-dodec-5-enoyl-[acyl-carrier protein] | cytosol | 1.3.1.9 | NZ_CP042582_1_4193535_4194311 or NZ_CP042582_1_972884_972138 | -
3-oxoacyl-[acyl-carrier-protein] synthase (n-C14:1) | H+ + Malonyl-acyl-carrierprotein- + cis-dodec-5-enoyl-[acyl-carrier protein] => CO2 + ACP + 3-oxo-cis-myristol-7-eoyl-[acyl-carrier protein] | cytosol | 2.3.1.179, 2.3.1.41 | NZ_CP042582_1_1431683_1432903 or NZ_CP042582_1_1912741_1911539 or NZ_CP042582_1_3325721_3324504 or NZ_CP042582_1_3498466_3497210 | -
3-oxoacyl-[acyl-carrier-protein] reductase (n-C14:1) | H+ + NADPH + 3-oxo-cis-myristol-7-eoyl-[acyl-carrier protein] <=> NADP + (R)-3-hydroxy-cis-myristol-7-eoyl-[acyl-carrier protein] | cytosol | 1.1.1.100 | NZ_CP042582_1_3499693_3498959 | -
3-hydroxyacyl-[acyl-carrier-protein] dehydratase (n-C14:1) | (R)-3-hydroxy-cis-myristol-7-eoyl-[acyl-carrier protein] => H2O + trans-3-cis-7-myristoleoyl-[acyl-carrier protein] | cytosol | 4.2.1.59, 4.2.1.58, 4.2.1.60, 4.2.1.61 | - | -
enoyl-[acyl-carrier-protein] reductase (NADH) (n-C14:1) | H+ + NADH + trans-3-cis-7-myristoleoyl-[acyl-carrier protein] <=> NAD + Tetradecenoyl-ACP | cytosol | 1.3.1.9 | NZ_CP042582_1_4193535_4194311 or NZ_CP042582_1_972884_972138 | -
3-oxoacyl-[acyl-carrier-protein] synthase (n-C16:1) | H+ + Malonyl-acyl-carrierprotein- + Tetradecenoyl-ACP => CO2 + ACP + 3-oxo-cis-palm-9-eoyl-[acyl-carrier protein] | cytosol | 2.3.1.179, 2.3.1.41 | NZ_CP042582_1_1431683_1432903 or NZ_CP042582_1_1912741_1911539 or NZ_CP042582_1_3325721_3324504 or NZ_CP042582_1_3498466_3497210 | -
3-oxoacyl-[acyl-carrier-protein] reductase (n-C16:1) | H+ + NADPH + 3-oxo-cis-palm-9-eoyl-[acyl-carrier protein] <=> NADP + (R)-3-hydroxy-cis-palm-9-eoyl-[acyl-carrier protein] | cytosol | 1.1.1.100 | NZ_CP042582_1_3499693_3498959 | -
3-hydroxyacyl-[acyl-carrier-protein] dehydratase (n-C16:1) | (R)-3-hydroxy-cis-palm-9-eoyl-[acyl-carrier protein] => H2O + trans-3-cis-9-palmitoleoyl-[acyl-carrier protein] | cytosol | 4.2.1.59, 4.2.1.58, 4.2.1.60, 4.2.1.61 | - | -
enoyl-[acyl-carrier-protein] reductase (NADH) (n-C16:1) | H+ + NADH + trans-3-cis-9-palmitoleoyl-[acyl-carrier protein] <=> NAD + Hexadecenoyl-ACP | cytosol | 1.3.1.9 | NZ_CP042582_1_4193535_4194311 or NZ_CP042582_1_972884_972138 | -
3-oxoacyl-[acyl-carrier-protein] synthase (n-C18:1) | H+ + Malonyl-acyl-carrierprotein- + Hexadecenoyl-ACP => CO2 + ACP + 3-oxo-cis-vacc-11-enoyl-[acyl-carrier protein] | cytosol | 2.3.1.179, 2.3.1.41 | NZ_CP042582_1_1431683_1432903 or NZ_CP042582_1_1912741_1911539 or NZ_CP042582_1_3325721_3324504 or NZ_CP042582_1_3498466_3497210 | -
3-oxoacyl-[acyl-carrier-protein] reductase (n-C18:1) | H+ + NADPH + 3-oxo-cis-vacc-11-enoyl-[acyl-carrier protein] <=> NADP + (R)-3-hydroxy-cis-vacc-11-enoyl-[acyl-carrier protein] | cytosol | 1.1.1.100 | NZ_CP042582_1_3499693_3498959 | -
3-hydroxyacyl-[acyl-carrier-protein] dehydratase (n-C18:1) | (R)-3-hydroxy-cis-vacc-11-enoyl-[acyl-carrier protein] => H2O + trans-3-cis-11-vacceoyl-[acyl-carrier protein] | cytosol | 4.2.1.59, 4.2.1.58, 4.2.1.60, 4.2.1.61 | - | -
enoyl-[acyl-carrier-protein] reductase (NADH) (n-C18:1) | H+ + NADH + trans-3-cis-11-vacceoyl-[acyl-carrier protein] <=> NAD + Octadecenoyl-ACP | cytosol | 1.3.1.9 | NZ_CP042582_1_4193535_4194311 or NZ_CP042582_1_972884_972138 | -
b-ketoacyl synthetase (Iso-C14:0) | 12 H+ + 8 NADPH + 4 Malonyl-acyl-carrierprotein- + Iso-C6:0 ACP => 4 H2O + 4 CO2 + 8 NADP + 4 ACP + Iso-C14:0 ACP | cytosol | 2.3.1.179, 2.3.1.41 | NZ_CP042582_1_1431683_1432903 or NZ_CP042582_1_1912741_1911539 or NZ_CP042582_1_3325721_3324504 or NZ_CP042582_1_3498466_3497210 | -
b-ketoacyl synthetase (Iso-C15:0) | 12 H+ + 8 NADPH + 4 Malonyl-acyl-carrierprotein- + Iso-C7:0 ACP => 4 H2O + 4 CO2 + 8 NADP + 4 ACP + iso-C15:0 ACP | cytosol | 2.3.1.179, 2.3.1.41 | NZ_CP042582_1_1431683_1432903 or NZ_CP042582_1_1912741_1911539 or NZ_CP042582_1_3325721_3324504 or NZ_CP042582_1_3498466_3497210 | -
b-ketoacyl synthetase (C15:0) | 15 H+ + 10 NADPH + 5 Malonyl-acyl-carrierprotein- + Fatty Acid (n-C5:0 ACP) => 5 H2O + 5 CO2 + 10 NADP + 5 ACP + pentadecanoyl-ACP (n-C15:0ACP) | cytosol | 2.3.1.179, 2.3.1.41 | NZ_CP042582_1_1431683_1432903 or NZ_CP042582_1_1912741_1911539 or NZ_CP042582_1_3325721_3324504 or NZ_CP042582_1_3498466_3497210 | -
b-ketoacyl synthetase (Iso-C16:0) | 15 H+ + 10 NADPH + 5 Malonyl-acyl-carrierprotein- + Iso-C6:0 ACP => 5 H2O + 5 CO2 + 10 NADP + 5 ACP + Iso-C16:0 ACP | cytosol | 2.3.1.179, 2.3.1.41 | NZ_CP042582_1_1431683_1432903 or NZ_CP042582_1_1912741_1911539 or NZ_CP042582_1_3325721_3324504 or NZ_CP042582_1_3498466_3497210 | -
b-ketoacyl synthetase (C17:0) | 18 H+ + 12 NADPH + 6 Malonyl-acyl-carrierprotein- + Fatty Acid (n-C5:0 ACP) => 6 H2O + 6 CO2 + 12 NADP + 6 ACP + heptadecanoyl-ACP (n-C17:0ACP) | cytosol | 2.3.1.179, 2.3.1.41 | NZ_CP042582_1_1431683_1432903 or NZ_CP042582_1_1912741_1911539 or NZ_CP042582_1_3325721_3324504 or NZ_CP042582_1_3498466_3497210 | -
MALONYL-ACPDECARBOX-RXN | H+ + Malonyl-acyl-carrierprotein- => CO2 + Acetyl-ACP | cytosol | 2.3.1.179, 2.3.1.41 | NZ_CP042582_1_1431683_1432903 or NZ_CP042582_1_1912741_1911539 or NZ_CP042582_1_3325721_3324504 or NZ_CP042582_1_3498466_3497210 | -
Acyl-[acyl-carrier-protein]:malonyl-[acyl-carrier-protein] C-acyltransferase (decarboxylating) | H+ + Malonyl-acyl-carrierprotein- + Acetyl-ACP => CO2 + Acetoacetyl-ACP + ACP | cytosol | 2.3.1.179, 2.3.1.41 | NZ_CP042582_1_1431683_1432903 or NZ_CP042582_1_1697096_1695576 or NZ_CP042582_1_1912741_1911539 or NZ_CP042582_1_1995473_1993839 or NZ_CP042582_1_2421667_2423262 or NZ_CP042582_1_289610_288066 or NZ_CP042582_1_3019365_3018400 or NZ_CP042582_1_3287269_3285674 or NZ_CP042582_1_3325721_3324504 or NZ_CP042582_1_3498466_3497210 or NZ_CP042582_1_4995552_4996958 or NZ_CP042582_1_5306979_5308640 or NZ_CP042582_1_5761636_5760167 | -